Protein modification > phosphorylation > TKL protein kinase superfamily > receptor-like protein kinase (RLCK-XI)
Beta vulgaris, MapMan bin assignment (PLAZA 5.0)

Identifier: 18.4.1.41
Parent bin: Protein modification > phosphorylation > TKL protein kinase superfamily

Genes assigned to this bin (2):
- EL10Ac3g05758
- EL10Ac3g07178
